L-proline biosynthesis in Ligilactobacillus ceti DSM 22408

Class: Amino-acid biosynthesis. Proteins placed by automatic annotation (unreviewed entries).

Sub-pathway: L-glutamate 5-semialdehyde from L-glutamate
Step 1 of 2: glutamate 5-kinase (EC 2.7.2.11). Genes: proB (IV53_GL000073, A0A0R2KR34)
  L-glutamate + ATP = L-glutamyl 5-phosphate + ADP [RHEA:14877]
Step 2 of 2: glutamate-5-semialdehyde dehydrogenase (EC 1.2.1.41). Genes: proA (IV53_GL000074, A0A0R2KT07)
  L-glutamate 5-semialdehyde + phosphate + NADP(+) = L-glutamyl 5-phosphate + NADPH + H(+) [RHEA:19541]

Sub-pathway: L-proline from L-glutamate 5-semialdehyde
Step 1 of 1: pyrroline-5-carboxylate reductase (EC 1.5.1.2). Genes: proC (IV53_GL001029, A0A0R2KI56)
  L-proline + NADP(+) = (S)-1-pyrroline-5-carboxylate + NADPH + 2 H(+) [RHEA:14109]
  L-proline + NAD(+) = (S)-1-pyrroline-5-carboxylate + NADH + 2 H(+) [RHEA:14105]
